TRAV9-2: predicted functional interactions
Reactome functional interaction network. Organism: Homo sapiens.

- TRAV9-2 has a predicted functional interaction (classifier score) with CD3E (0.90), CD3G (0.89), ITK (0.90), SIT1 (0.89), SLAMF6 (0.94), TRAC (0.93), TRAT1 (0.89), TRAV12-1 (0.88), TRAV12-2 (0.89), TRAV12-3 (0.91), TRAV13-1 (0.94), TRAV16 (0.88), TRAV17 (0.91), TRAV19 (0.88), TRAV2 (0.88), TRAV21 (0.88), TRAV26-1 (0.91), TRAV3 (0.91), TRAV8-2 (0.88), TRAV8-3 (0.88), TRAV8-4 (0.88), TRAV8-6 (0.93), TRBC1 (0.92), TRBV19 (0.94), TRBV20-1 (0.94), TRBV29-1 (0.90), TRBV3-1 (0.91), TRBV5-1 (0.93), TRBV7-9 (0.91), TRBV9 (0.88).